L-lysine biosynthesis via AAA pathway in Nannizzia gypsea CBS 118893

Class: Amino-acid biosynthesis. Proteins placed by automatic annotation (unreviewed entries).

Sub-pathway: L-alpha-aminoadipate from 2-oxoglutarate
Step 1 of 5: homocitrate synthase (EC 2.3.3.14). Genes: MGYG_06934 (E4V1M0)
  acetyl-CoA + 2-oxoglutarate + H2O = (2R)-homocitrate + CoA + H(+) [RHEA:12929]
Step 3 of 5: homoaconitate hydratase (EC 4.2.1.36). Genes: MGYG_06441 (E4UZB3)
  (2R,3S)-homoisocitrate = cis-homoaconitate + H2O [RHEA:15485]

Sub-pathway: L-lysine from L-alpha-aminoadipate (fungal route)
Step 1 of 3: L-aminoadipate-semialdehyde dehydrogenase (EC 1.2.1.31); L-2-aminoadipate reductase (EC 1.2.1.95). Genes: MGYG_06871 (E4V1F7)
  (S)-2-amino-6-oxohexanoate + NAD(+) + H2O = L-2-aminoadipate + NADH + 2 H(+) [RHEA:12308]
  (S)-2-amino-6-oxohexanoate + NADP(+) + H2O = L-2-aminoadipate + NADPH + 2 H(+) [RHEA:12304]
  (S)-2-amino-6-oxohexanoate + AMP + diphosphate + NADP(+) = L-2-aminoadipate + NADPH + ATP + H(+) [RHEA:46936]
Step 3 of 3: saccharopine dehydrogenase (NAD(+), L-lysine-forming) (EC 1.5.1.7). Genes: MGYG_00707 (E5R1B6)
  L-saccharopine + NAD(+) + H2O = L-lysine + 2-oxoglutarate + NADH + H(+) [RHEA:12440]
